MapMan bin: Chromatin organisation > DNA methylation > RNA-directed DNA methylation (RdDM) pathway > non-canonical RdDM pathway > protein factor (NERD)
Species: Aegilops tauschii
Database: MapMan bin assignment (PLAZA 5.0)
Identifier: 12.5.1.15.1
Parent bin: Chromatin organisation > DNA methylation > RNA-directed DNA methylation (RdDM) pathway > non-canonical RdDM pathway

Genes assigned to this bin (3):
- AET1Gv20461200
- AET4Gv20879900
- AET5Gv20732600
